Sulfur metabolism - Capnocytophaga gingivalis
KEGG pathway cgh00920
Organism: Capnocytophaga gingivalis (Prokaryotes > Bacteria > Bacteroidota > Capnocytophaga)
The steps and any description are KEGG's general ones. This genome's genes are matched to them by orthology.
Class: Metabolism > Energy metabolism

Cysteine biosynthesis, serine => cysteine (module M00021, complete in this genome):
Step 1: L-Serine => O-Acetyl-L-serine. L-Serine + Acetyl-CoA <=> O-Acetyl-L-serine + CoA (R00586, EC 2.3.1.30). Catalysed by serine O-acetyltransferase: CGC50_04925.
Step 2: O-Acetyl-L-serine + Hydrogen sulfide => L-Cysteine. O-Acetyl-L-serine + Hydrogen sulfide <=> L-Cysteine + Acetate (R00897, EC 2.5.1.47). Catalysed by cysteine synthase: cysK (CGC50_04930).

Further reactions:
- Sulfate <=> Adenylyl sulfate. ATP + Sulfate <=> Diphosphate + Adenylyl sulfate (R00529, EC 2.7.7.4). Catalysed by sulfate adenylyltransferase subunit 1: CGC50_08605; sulfate adenylyltransferase subunit 2: CGC50_09625.
- 3'-Phosphoadenylyl sulfate => Sulfite. Thioredoxin + 3'-Phosphoadenylyl sulfate <=> Thioredoxin disulfide + Sulfite + Adenosine 3',5'-bisphosphate (R02021, EC 1.8.4.8). Catalysed by phosphoadenosine phosphosulfate reductase: CGC50_02655.
- Sulfite <=> Hydrogen sulfide. Hydrogen sulfide + 3 NADP+ + 3 H2O <=> Sulfite + 3 NADPH + 3 H+ (R00858, EC 1.8.1.2). Catalysed by sulfite reductase (NADPH) flavoprotein alpha-component: CGC50_03820.
- 3'-Phosphoadenylyl sulfate => Adenylyl sulfate. 3'-Phosphoadenylyl sulfate + H2O <=> Adenylyl sulfate + Orthophosphate (R00508, EC 3.1.3.7). Catalysed by bifunctional oligoribonuclease and PAP phosphatase NrnA: CGC50_11355.
- L-Homoserine => O-Succinyl-L-homoserine. Succinyl-CoA + L-Homoserine <=> CoA + O-Succinyl-L-homoserine (R01777, EC 2.3.1.46). Catalysed by homoserine O-acetyltransferase/O-succinyltransferase: CGC50_10620.

Modules complete in this genome:
- Cysteine biosynthesis, serine => cysteine (M00021)
